Pyridoxine 5'-phosphate biosynthesis in Pseudoxanthomonas wuyuanensis

Class: Cofactor biosynthesis. Proteins placed by automatic annotation (unreviewed entries).

Sub-pathway: pyridoxine 5'-phosphate from D-erythrose 4-phosphate
Step 3 of 5: phosphoserine transaminase (EC 2.6.1.52). Genes: serC (SAMN06296416_101933, A0A286CZQ7)
  4-(phosphooxy)-L-threonine + 2-oxoglutarate = (R)-3-hydroxy-2-oxo-4-phosphooxybutanoate + L-glutamate [RHEA:16573]
  O-phospho-L-serine + 2-oxoglutarate = 3-phosphooxypyruvate + L-glutamate [RHEA:14329]
Step 4 of 5: 4-hydroxythreonine-4-phosphate dehydrogenase (EC 1.1.1.262). Genes: pdxA (SAMN06296416_104301, A0A286D7S5)
  4-(phosphooxy)-L-threonine + NAD(+) = 3-amino-2-oxopropyl phosphate + CO2 + NADH [RHEA:32275]
Step 5 of 5: pyridoxine 5'-phosphate synthase (EC 2.6.99.2). Genes: pdxJ (SAMN06296416_11244, A0A286DER1)
  3-amino-2-oxopropyl phosphate + 1-deoxy-D-xylulose 5-phosphate = pyridoxine 5'-phosphate + phosphate + 2 H2O + H(+) [RHEA:15265]
